Organism: Spirodela polyrhiza
Source: MapMan bin assignment (PLAZA 5.0)

Genes assigned to this bin (1):
- Spipo28G0013400

MapMan bin: Protein translocation > nucleus > nucleocytoplasmic transport > nuclear pore complex (NPC) > outer ring > scaffold nucleoporin (NUP43)
Identifier: 23.5.1.1.1.6
Parent bin: Protein translocation > nucleus > nucleocytoplasmic transport > nuclear pore complex (NPC) > outer ring
